Glycolysis in Pseudomonas alkylphenolica

Class: Carbohydrate degradation. Proteins placed by automatic annotation (unreviewed entries).

Sub-pathway: D-glyceraldehyde 3-phosphate and glycerone phosphate from D-glucose
Step 2 of 4: glucose-6-phosphate isomerase (EC 5.3.1.9). Genes: pgi (GPJ81_04230, A0A6I6H688)
  alpha-D-glucose 6-phosphate = beta-D-fructose 6-phosphate [RHEA:11816]
Step 4 of 4: fructose-bisphosphate aldolase (EC 4.1.2.13). Genes: fba (GPJ81_23955, A0A6I6H5Z4)
  beta-D-fructose 1,6-bisphosphate = D-glyceraldehyde 3-phosphate + dihydroxyacetone phosphate [RHEA:14729]

Sub-pathway: D-glyceraldehyde 3-phosphate from glycerone phosphate
Step 1 of 1: triose-phosphate isomerase (EC 5.3.1.1). Genes: tpiA (GPJ81_04145, A0A6I6H3W5)
  D-glyceraldehyde 3-phosphate = dihydroxyacetone phosphate [RHEA:18585]

Sub-pathway: pyruvate from D-glyceraldehyde 3-phosphate
Step 2 of 5: phosphoglycerate kinase (EC 2.7.2.3). Genes: pgk (GPJ81_23970, A0A077FL24)
  (2R)-3-phosphoglycerate + ATP = (2R)-3-phospho-glyceroyl phosphate + ADP [RHEA:14801]
Step 3 of 5: phosphoglycerate mutase (2,3-diphosphoglycerate-dependent) (EC 5.4.2.11); phosphoglycerate mutase (2,3-diphosphoglycerate-independent) (EC 5.4.2.12). Genes: gpmI (GPJ81_24425, A0A6I6HI67)
  (2R)-2-phosphoglycerate = (2R)-3-phosphoglycerate [RHEA:15901]
Step 4 of 5: phosphopyruvate hydratase (EC 4.2.1.11). Genes: eno (GPJ81_20490, A0A6I6HE96)
  (2R)-2-phosphoglycerate = phosphoenolpyruvate + H2O [RHEA:10164]
Step 5 of 5: pyruvate kinase (EC 2.7.1.40). Genes: pyk (GPJ81_05530, A0A077F465), pyk (GPJ81_18595, A0A6I6H318)
  pyruvate + ATP = phosphoenolpyruvate + ADP + H(+) [RHEA:18157]
